One carbon pool by folate in unclassified Succinatimonas (metagenomic species pangenome msp_2209)
Subsystem of Gut microbiome atlas model msp_2209, a genome-scale metabolic model of unclassified Succinatimonas (metagenomic species pangenome msp_2209). It holds 7 reactions.
The model file names no subsystems; reactions are grouped by the subsystem or pathway that their identifiers have in BiGG, VMH, KEGG or MetaCyc, so a group may be only a fragment of its pathway.

1. 5,10-methylenetetrahydrofolate:NADP+ oxidoreductase (rxn00907), EC 1.5.1.5
   NADP + 5-10-Methylenetetrahydrofolate <=> NADPH + 5-10-Methenyltetrahydrofolate  (cytosol)

2. 5,10-Methenyltetrahydrofolate 5-hydrolase(decyclizing) (rxn01211), EC 3.5.4.9, 6.3.4.3
   H2O + 5-10-Methenyltetrahydrofolate <=> H+ + 10-Formyltetrahydrofolate  (cytosol)

3. 10-Formyltetrahydrofolate:L-methionyl-tRNA N-formyltransferase (rxn06538), EC 2.1.2.9
   10-Formyltetrahydrofolate + L-Methionyl-tRNA => H+ + Tetrahydrofolate + N-Formylmethionyl-tRNA  (cytosol)

4. 5,6,7,8-Tetrahydrofolate:NAD+ oxidoreductase (rxn14120), EC 1.5.1.3
   2 NAD + Tetrahydrofolate <=> 2 NADH + 2 H+ + Folate  (cytosol)

5. rxn03005, EC 2.1.2.2
   H2O + 5-10-Methenyltetrahydrofolate + GAR => 2 H+ + Tetrahydrofolate + N-Formyl-GAR  (cytosol)

6. 5-Formyltetrahydrofolate cyclo-ligase (ADP-forming) (rxn01653), EC 6.3.3.2
   ATP + 5-Formyltetrahydrofolate => ADP + Phosphate + 5-10-Methenyltetrahydrofolate  (cytosol)

7. 5-methyltetrahydrofolate:NAD+ oxidoreductase (rxn04954), EC 1.5.1.20
   NADH + H+ + 5-10-Methylenetetrahydrofolate => NAD + 5-Methyltetrahydrofolate  (cytosol)